flavonoid biosynthesis (in equisetum)

Organism: Zea mays NC350
Source: MaizeGDB_E2P2_NC350 E2P2 pathway table (computationally predicted pathway/genome database)

Identifier: PWY-6787
Pathway class: Flavonoid Biosynthesis
Evidence in the reference record: computational

Summary (from the reference record of this pathway):
Flavonoids are secondary metabolites formed from phenylpropanoid and fatty acid derivatives and have important functions, acting as UV-B protectors [PMID 11724379], attractors of pollinators and seed dispersers, insect feeding attractors, anti-feedants, signal molecules in legume-rhizobium bacteria interactions [PMID 3738520], and fungicides. Flavonoids have also received a lot of attention due to their effect of human health. In some plant species, flavonoids are required for fertility, but this is not the case in Arabidopsis [PMID 8672888]. Biosynthesis is thought to occur in the cytoplasm through enzymes that are associated with the endoplasmatic reticulum membranes [PMID 3321063] where the enzymes form a large, macromolecular complex [PMID 10536025]. The structure of the major flavonoids in Arabidopsis have recently been described [PMID 10514319]. Under greenhouse conditions, only kaempferol glycosides accumulate in Arabidopsis. With higher UV exposure, quercetin metabolites can be detected as well [PMID 10514319]. Most flavonoids accumulate in the vacuole, the cuticular wax and in the cell wall [PMID 10975502]. Flavonoids are secondary metabolites formed from phenylpropanoid and fatty acid derivatives and have important functions, acting as UV-B protectors [PMID 11724379], attractors of pollinators and seed dispersers, insect feeding attractors, anti-feedants, signal molecules in legume-rhizobium bacteria interactions [PMID 3738520], and fungicides. Flavonoids have also received a lot of attention due to their effect of human health. In some plant species, flavonoids are required for fertility, but this is not the case in Arabidopsis [PMID 8672888]. Biosynthesis is thought to occur in the cytoplasm through enzymes that are associated with the endoplasmic reticulum membranes [PMID 3321063] where the enzymes form a large, macromolecular complex [PMID 10536025]. The structure of the major flavonoids in Arabidopsis have recently been described [PMID 10514319]. Under greenhouse conditions, only kaempferol glycosides accumulate in Arabidopsis. With higher UV exposure, quercetin metabolites can be detected as well [PMID 10514319]. Most flavonoids accumulate in the vacuole, the cuticular wax and in the cell wall [PMID 10975502]. Flavonoids constitute a relatively diverse family of aromatic molecules that are derived from Phenylalanine and malonyl-coenzyme A (CoA; via the fatty acidic pathway). [PMID 11402179] There are six major subgroups found in most higher plants: the chalcones, flavones, flavonols, flavandiols, anthocyanins, and condensed tannins (proanthocyanidins); a seventh group, the aurones, are not ubiquitos. Isoflavonoids are found mostly in legumes but also in a small number of non-legume plants and another specialized form of flavonoids, the phlobaphenes (monomers: 3-deoxyanthocyanins), have been detected in only a few species so far. Stilbenes, closely related to flavonoids, are synthesized by yet another group of unrelated species. About this pathway Equisetum arvense L (horsetail) grows in moist areas of temperate regions. The shoot has high levels of silicate and has been traditionally used as a cleansing agent. It is also used for a wide range of medicinal uses as it has a number of secondary metabolites that are bioactive agents[PMID 21301385]. The infertile shoots posses high levels of flavonoids, caffeic esters and complex glucosides. The fertile portion or the sporophyte lacks flavonoids. The equisetum flavonoids were shown to have antioxidant, germination-inhibitory and hepatoprotective effects [PMID 20170379], [PMID 20011829]. The protoflavones; protoapigenin and protogenkwaninare are promising anticarcinogenic agents. This pathway shows the flavonoid biosynthesis in infertile shoots of horsetail. 2-oxoglutarate-dependent dioxygenases convert flavonones, like NAR or eriodictyol, to flavones, dihydroflavonols and flavonols. The expression of flavone synthase I was demonstrated for the first time to occur in a plant taxon outside of Apiaceae [PMID 21353683].

Reaction steps:
1. 3 H+ + (E)-4-coumaroyl-CoA + 3 malonyl-CoA => naringenin chalcone + 3 CO2 + 4 coenzyme A (EC 2.3.1.74; NARINGENIN-CHALCONE-SYNTHASE-RXN)
   enzyme: chalcone synthase, encoded by Zm00036ab047090, Zm00036ab116620, Zm00036ab203530, Zm00036ab226780
2. naringenin chalcone => (2S)-naringenin (EC 5.5.1.6; APIGNAR-RXN)
   enzyme: chalcone isomerase, encoded by Zm00036ab064470, Zm00036ab110780, Zm00036ab168600, Zm00036ab198770, Zm00036ab217370, Zm00036ab244350, Zm00036ab263220, Zm00036ab384850
3. (2S)-naringenin + dioxygen + NADPH => (2S)-eriodictyol + NADP+ + H2O (EC 1.14.14.82; RXN-7652)
   no enzyme is linked to this step in the database
4. (2S)-eriodictyol + dioxygen + 2-oxoglutarate => (+)-taxifolin + CO2 + succinate (EC 1.14.11.9; RXN-7775)
   enzyme: flavanone 3-dioxygenase, encoded by Zm00036ab001830, Zm00036ab022340, Zm00036ab040060, Zm00036ab042900, Zm00036ab053290, Zm00036ab069150, Zm00036ab069180, Zm00036ab069470, Zm00036ab070840, Zm00036ab075250, Zm00036ab167710, Zm00036ab181530, Zm00036ab206160, Zm00036ab262210, Zm00036ab262240, Zm00036ab444390, Zm00036ab444400
5. (+)-taxifolin + 2-oxoglutarate + dioxygen => quercetin + succinate + CO2 + H2O (EC 1.14.20.6; RXN-527)
   no enzyme is linked to this step in the database
6. H+ + (2S)-eriodictyol + NADPH + dioxygen => (2S)-dihydrotricetin + NADP+ + H2O (EC 1.14.13.88; RXN-7921)
   no enzyme is linked to this step in the database
   follows step 3
7. (2S)-eriodictyol + 2-oxoglutarate + dioxygen => luteolin + succinate + CO2 + H2O (EC 1.14.11.22; RXN-7687)
   no enzyme is linked to this step in the database
   follows step 3
8. (2S)-naringenin + 2-oxoglutarate + dioxygen => (+)-dihydrokaempferol + succinate + CO2 (EC 1.14.11.9; NARINGENIN-3-DIOXYGENASE-RXN)
   enzyme: flavanone 3-dioxygenase, encoded by Zm00036ab001830, Zm00036ab022340, Zm00036ab040060, Zm00036ab042900, Zm00036ab053290, Zm00036ab069150, Zm00036ab069180, Zm00036ab069470, Zm00036ab070840, Zm00036ab075250, Zm00036ab167710, Zm00036ab181530, Zm00036ab206160, Zm00036ab262210, Zm00036ab262240, Zm00036ab444390, Zm00036ab444400
   follows step 2
9. (+)-dihydrokaempferol + 2-oxoglutarate + dioxygen => kaempferol + succinate + CO2 + H2O + H+ (EC 1.14.11.23; RXN1F-93)
   no enzyme is linked to this step in the database
10. (2S)-naringenin + 2-oxoglutarate + dioxygen => apigenin + succinate + CO2 + H2O + H+ (EC 1.14.11.22; RXN-7686)
   no enzyme is linked to this step in the database
   follows step 2

Genes (29): Zm00036ab047090, Zm00036ab116620, Zm00036ab203530, Zm00036ab226780, Zm00036ab064470, Zm00036ab110780, Zm00036ab168600, Zm00036ab198770, Zm00036ab217370, Zm00036ab244350, Zm00036ab263220, Zm00036ab384850, Zm00036ab001830, Zm00036ab022340, Zm00036ab040060, Zm00036ab042900, Zm00036ab053290, Zm00036ab069150, Zm00036ab069180, Zm00036ab069470, Zm00036ab070840, Zm00036ab075250, Zm00036ab167710, Zm00036ab181530, Zm00036ab206160, Zm00036ab262210, Zm00036ab262240, Zm00036ab444390, Zm00036ab444400
